Organism: Paraburkholderia susongensis. Proteins placed by automatic annotation (unreviewed entries).

Sub-pathway: GMP from XMP (L-Gln route)
Step 1 of 1: GMP synthase (glutamine-hydrolyzing) (EC 6.3.5.2). Genes: guaA (SAMN06265784_101178, A0A1X7HZR2)
  XMP + L-glutamine + ATP + H2O = GMP + L-glutamate + AMP + diphosphate + 2 H(+) [RHEA:11680]

Pathway: GMP biosynthesis (purine metabolism) in Paraburkholderia susongensis.
